# Pyrimidine metabolism - Halohasta litchfieldiae
KEGG pathway hae00240
Organism: Halohasta litchfieldiae (Prokaryotes > Archaea > Methanobacteriota > Halohasta)
Derived from the reference map by orthology, which does not show that the pathway is active here.
Only part of this genome's gene assignments is listed here.
Class: Metabolism > Nucleotide metabolism

[Pyrimidine ribonucleotide biosynthesis, UMP => UDP/UTP,CDP/CTP (module M00052, complete in this genome)]
1) UMP <=> UDP. ATP + UMP <=> ADP + UDP (R00158, EC 2.7.4.22). Catalysed by uridylate kinase: halTADL_1147.
2) UDP <=> UTP. ATP + UDP <=> ADP + UTP (R00156, EC 2.7.4.6). Catalysed by nucleoside-diphosphate kinase: halTADL_0169, halTADL_1108.
3) UTP => CTP. ATP + UTP + Ammonia <=> ADP + Orthophosphate + CTP (R00571, EC 6.3.4.2). Catalysed by CTP synthase: halTADL_2294. Alternatively: ATP + UTP + L-Glutamine + H2O <=> ADP + Orthophosphate + CTP + L-Glutamate (R00573, EC 6.3.4.2). Catalysed by CTP synthase: halTADL_2294.
4) CTP <=> CDP. ATP + CDP <=> ADP + CTP (R00570, EC 2.7.4.6). Catalysed by nucleoside-diphosphate kinase: halTADL_0169, halTADL_1108.

[De novo pyrimidine biosynthesis, glutamine (+ PRPP) => UMP (module M00051, partly present)]
1) L-Glutamine => Carbamoyl phosphate. 2 ATP + L-Glutamine + HCO3- + H2O <=> 2 ADP + Orthophosphate + L-Glutamate + Carbamoyl phosphate (R00575, EC 6.3.5.5). Catalysed by carbamoyl-phosphate synthase large subunit: halTADL_0988; carbamoyl-phosphate synthase small subunit: halTADL_0832.
2) Carbamoyl phosphate => N-Carbamoyl-L-aspartate. Carbamoyl phosphate + L-Aspartate <=> Orthophosphate + N-Carbamoyl-L-aspartate (R01397, EC 2.1.3.2). Catalysed by aspartate carbamoyltransferase catalytic subunit: halTADL_3037.
3) N-Carbamoyl-L-aspartate <=> (S)-Dihydroorotate. (S)-Dihydroorotate + H2O <=> N-Carbamoyl-L-aspartate (R01993, EC 3.5.2.3). Catalysed by dihydroorotase: halTADL_0820.
4) (S)-Dihydroorotate <=> Orotate. (S)-Dihydroorotate + Quinone <=> Orotate + Hydroquinone (R01868, EC 1.3.5.2). Catalysed by dihydroorotate dehydrogenase: halTADL_2181.
5) Orotate + 5-Phospho-alpha-D-ribose 1-diphosphate <=> Orotidine 5'-phosphate. Orotidine 5'-phosphate + Diphosphate <=> Orotate + 5-Phospho-alpha-D-ribose 1-diphosphate (R01870, EC 2.4.2.10). Catalysed by orotate phosphoribosyltransferase: halTADL_1735.
6) Orotidine 5'-phosphate => UMP. Orotidine 5'-phosphate <=> UMP + CO2 (R00965, EC 4.1.1.23). Catalysed by orotidine-5'-phosphate decarboxylase: halTADL_2555.

[Pyrimidine deoxyribonucleotide biosynthesis, UDP => dTTP (module M00938, partly present)]
1) UDP => dUDP. dUDP + Thioredoxin disulfide + H2O <=> Thioredoxin + UDP (R02018, EC 1.17.4.1). Catalysed by ribonucleoside-diphosphate reductase alpha chain: halTADL_0884.
2) dUDP <=> dUTP. ATP + dUDP <=> ADP + dUTP (R02331, EC 2.7.4.6). Catalysed by nucleoside-diphosphate kinase: halTADL_0169, halTADL_1108.
3) dUTP => dUMP. dUTP + H2O <=> dUMP + Diphosphate (R02100, EC 3.6.1.23). Catalysed by dUTP diphosphatase: halTADL_2901.
4) dUMP => dTMP. dUMP + 5,10-Methylenetetrahydrofolate <=> Dihydrofolate + dTMP (R02101, EC 2.1.1.45). Catalysed by thymidylate synthase: halTADL_2684.
5) dTMP => dTDP. ATP + dTMP <=> ADP + dTDP (R02094, EC 2.7.4.9). Catalysed by dTMP kinase: halTADL_3058.
6) dTDP <=> dTTP. ATP + dTDP <=> ADP + dTTP (R02093, EC 2.7.4.6). Catalysed by nucleoside-diphosphate kinase: halTADL_0169, halTADL_1108.

[Pyrimidine degradation, uracil => beta-alanine, thymine => 3-aminoisobutanoate (module M00046, partly present)]
1) Uracil <=> 5,6-Dihydrouracil. Reaction R00978 or R00977.
2) 5,6-Dihydrouracil <=> 3-Ureidopropionate. 5,6-Dihydrouracil + H2O <=> 3-Ureidopropionate (R02269, EC 3.5.2.2). Catalysed by dihydropyrimidinase: halTADL_2616.
3) 3-Ureidopropionate => beta-Alanine. 3-Ureidopropionate + H2O <=> beta-Alanine + CO2 + Ammonia (R00905, EC 3.5.1.6). Catalysed by beta-ureidopropionase / N-carbamoyl-L-amino-acid hydrolase: halTADL_2611.
4) New starting compound: Thymine <=> (R)-5,6-Dihydrothymine. Reaction R01415 or R11026.
5) (R)-5,6-Dihydrothymine <=> (R)-3-Ureidoisobutyrate. (R)-5,6-Dihydrothymine + H2O <=> (R)-3-Ureidoisobutyrate (R03055, EC 3.5.2.2). Catalysed by dihydropyrimidinase: halTADL_2616.
6) (R)-3-Ureidoisobutyrate => (R)-3-Amino-2-methylpropanoate. (R)-3-Ureidoisobutyrate + H2O <=> (R)-3-Amino-2-methylpropanoate + CO2 + Ammonia (R04666, EC 3.5.1.6). Catalysed by beta-ureidopropionase / N-carbamoyl-L-amino-acid hydrolase: halTADL_2611.

[Deoxyribonucleotide biosynthesis, ADP/GDP/CDP/UDP => dATP/dGTP/dCTP/dUTP (module M00053, partly present)]
1) ADP => dADP. dADP + Thioredoxin disulfide + H2O <=> Thioredoxin + ADP (R02017, EC 1.17.4.1). Catalysed by ribonucleoside-diphosphate reductase alpha chain: halTADL_0884.
2) dADP => dATP. ATP + dADP <=> ADP + dATP (R01137, EC 2.7.4.6). Catalysed by nucleoside-diphosphate kinase: halTADL_0169, halTADL_1108.
3) New starting compound: GDP => dGDP. dGDP + Thioredoxin disulfide + H2O <=> GDP + Thioredoxin (R02019, EC 1.17.4.1). Catalysed by ribonucleoside-diphosphate reductase alpha chain: halTADL_0884.
4) dGDP => dGTP. ATP + dGDP <=> ADP + dGTP (R01857, EC 2.7.4.6). Catalysed by nucleoside-diphosphate kinase: halTADL_0169, halTADL_1108.
5) New starting compound: CDP => dCDP. dCDP + Thioredoxin disulfide + H2O <=> Thioredoxin + CDP (R02024, EC 1.17.4.1). Catalysed by ribonucleoside-diphosphate reductase alpha chain: halTADL_0884.
6) dCDP <=> dCTP. ATP + dCDP <=> ADP + dCTP (R02326, EC 2.7.4.6). Catalysed by nucleoside-diphosphate kinase: halTADL_0169, halTADL_1108.
7) New starting compound: UDP => dUDP. Reaction R02018 (halTADL_0884), as in step 1 of module M00938.
8) dUDP <=> dUTP. Reaction R02331 (halTADL_0169, halTADL_1108), as in step 2 of module M00938.

[Further reactions]
Uracil => UMP. UMP + Diphosphate <=> Uracil + 5-Phospho-alpha-D-ribose 1-diphosphate (R00966, EC 2.4.2.9). Catalysed by uracil phosphoribosyltransferase: halTADL_1793.
UMP => Uridine. UMP + H2O <=> Uridine + Orthophosphate (R00963, EC 3.1.3.5). Catalysed by 5'/3'-nucleotidase: halTADL_0016, halTADL_2203.
Uridine <=> Uracil. Uridine + Orthophosphate <=> Uracil + alpha-D-Ribose 1-phosphate (R01876, EC 2.4.2.3). Catalysed by uridine phosphorylase: halTADL_0460.
dUMP => dUDP. ATP + dUMP <=> ADP + dUDP (R02098, EC 2.7.4.9). Catalysed by dTMP kinase: halTADL_3058.
dUMP => Deoxyuridine. dUMP + H2O <=> Deoxyuridine + Orthophosphate (R02102, EC 3.1.3.5). Catalysed by 5'/3'-nucleotidase: halTADL_0016, halTADL_2203.
Deoxyuridine <=> Uracil. Deoxyuridine + Orthophosphate <=> Uracil + 2-Deoxy-D-ribose 1-phosphate (R02484, EC 2.4.2.3). Catalysed by uridine phosphorylase: halTADL_0460.
dTMP => Thymidine. dTMP + H2O <=> Thymidine + Orthophosphate (R01569, EC 3.1.3.5). Catalysed by 5'/3'-nucleotidase: halTADL_0016, halTADL_2203.
CMP => Cytidine. CMP + H2O <=> Cytidine + Orthophosphate (R00511, EC 3.1.3.5). Catalysed by 5'/3'-nucleotidase: halTADL_0016, halTADL_2203.
CMP <=> CDP. ATP + CMP <=> ADP + CDP (R00512, EC 2.7.4.25). Catalysed by CMP/dCMP kinase: halTADL_0914, halTADL_2798.
dCMP => Deoxycytidine. dCMP + H2O <=> Deoxycytidine + Orthophosphate (R01664, EC 3.1.3.5). Catalysed by 5'/3'-nucleotidase: halTADL_0016, halTADL_2203.
dCMP <=> dCDP. ATP + dCMP <=> ADP + dCDP (R01665, EC 2.7.4.25). Catalysed by CMP/dCMP kinase: halTADL_0914, halTADL_2798.
2'-Deoxy-5-hydroxymethylcytidine-5'-diphosphate => 2'-Deoxy-5-hydroxymethylcytidine-5'-triphosphate. 2'-Deoxy-5-hydroxymethylcytidine-5'-diphosphate + ATP <=> 2'-Deoxy-5-hydroxymethylcytidine-5'-triphosphate + ADP (R00139, EC 2.7.4.6). Catalysed by nucleoside-diphosphate kinase: halTADL_0169, halTADL_1108.
Deoxycytidine => Deoxyuridine. Deoxycytidine + H2O <=> Deoxyuridine + Ammonia (R02485, EC 3.5.4.5). Catalysed by cytidine deaminase: halTADL_0459.
dCTP => dUTP. dCTP + H2O <=> dUTP + Ammonia (R02325, EC 3.5.4.13). Catalysed by dCTP deaminase: halTADL_1103.
Cytidine => Uridine. Cytidine + H2O <=> Uridine + Ammonia (R01878, EC 3.5.4.5). Catalysed by cytidine deaminase: halTADL_0459.
3'-UMP => Uridine. 3'-UMP + H2O <=> Uridine + Orthophosphate (R01877, EC 3.1.3.6). Catalysed by 5'/3'-nucleotidase: halTADL_0016, halTADL_2203.
3'-CMP => Cytidine. 3'-CMP + H2O <=> Cytidine + Orthophosphate (R02370, EC 3.1.3.6). Catalysed by 5'/3'-nucleotidase: halTADL_0016, halTADL_2203.

[Modules complete in this genome]
Pyrimidine ribonucleotide biosynthesis, UMP => UDP/UTP,CDP/CTP (M00052)
